EMBL GEMs Massilimaliae massiliensis Marseille P2963: Transport
Organism: Massilimaliae massiliensis Marseille P2963
69 reactions and 63 genes.
The model file names no subsystems; reactions are grouped by the subsystem or pathway that their identifiers have in BiGG, VMH, KEGG or MetaCyc, so a group may be only a fragment of its pathway.

1. L arabinitol transport via passive diffusion (ABTt_1)
   L Arabinitol [extracellular space] ⇌ L Arabinitol [cytosol]

2. 4 aminobenzoate extracellular to cytosol (ABZtex)
   4-Aminobenzoate [extracellular space] ⇌ 4-Aminobenzoate [cytosol]

3. Agmatine/putrescine antiporter (periplasm) (AGMPTRCtpp)
   Putrescine [cytosol] + Agmatine [periplasm] ⇌ Agmatine [cytosol] + Putrescine [periplasm]
   Genes: WP_077532573.1

4. L-arabinose transport via ABC system (ARBabc), EC 3.6.3.17
   ATP [cytosol] + H2O [cytosol] + L-Arabinose [extracellular space] → ADP [cytosol] + L-Arabinose [cytosol] + H+ [cytosol] + Phosphate [cytosol]
   Genes: WP_077532175.1 or (WP_077532390.1 and WP_077533317.1 and WP_077533318.1)

5. R R  butanediol transport (BTDt_RR)
   R R 2 3 Butanediol [cytosol] ⇌ R R 2 3 Butanediol [extracellular space]

6. Calcium efflux  via ABC system (CA2abc1), EC 3.6.3, 3.6.3.8
   ATP [cytosol] + Calcium [cytosol] + H2O [cytosol] → ADP [cytosol] + H+ [cytosol] + Phosphate [cytosol] + Calcium [extracellular space]
   Genes: WP_077534716.1

7. Cadmium transport out via ABC system (CD2abc1), EC 3.6.3.46
   ATP [cytosol] + Cadmium [cytosol] + H2O [cytosol] → ADP [cytosol] + H+ [cytosol] + Phosphate [cytosol] + Cadmium [extracellular space]
   Genes: WP_077532363.1

8. Citrate transport in via Mn complex (CITt11)
   Citrate [extracellular space] + H+ [extracellular space] + Mn2+ [extracellular space] → Citrate [cytosol] + H+ [cytosol] + Mn2+ [cytosol]

9. Chloride transport via proton antiport (2:1) (periplasm) (CLt3r_2)
   H+ [cytosol] + 2 Chloride [extracellular space] ⇌ 2 Chloride [cytosol] + H+ [extracellular space]

10. COAt
   CoA [extracellular space] ⇌ CoA [cytosol]

11. Cytosine transport in via proton symport (CSNt2)
   Cytosine [extracellular space] + H+ [extracellular space] → Cytosine [cytosol] + H+ [cytosol]

12. Copper export via ATPase (Cut1), EC 3.6.3.4
   ATP [cytosol] + Cu2+ [cytosol] + H2O [cytosol] → ADP [cytosol] + H+ [cytosol] + Phosphate [cytosol] + Cu2+ [extracellular space]
   Genes: WP_077532597.1

13. Cytidine transport in via proton symport (CYTDt2)
   Cytidine [extracellular space] + H+ [extracellular space] → Cytidine [cytosol] + H+ [cytosol]

14. Diacetyl transport out via proton antiport (DACTt3)
   H+ [extracellular space] + Diacetyl [cytosol] → H+ [cytosol] + Diacetyl [extracellular space]

15. D-alanine transport via proton symport (DALAt2r)
   D-Alanine [extracellular space] + H+ [extracellular space] ⇌ D-Alanine [cytosol] + H+ [cytosol]
   Genes: WP_077533553.1 or WP_077534301.1

16. Dodecanoate transport via proton symport (DDCAt2pp)
   Dodecanoate (n-C12:0) [periplasm] + H+ [periplasm] → Dodecanoate (n-C12:0) [cytosol] + H+ [cytosol]

17. Dipeptide transport via ABC system  cgly (DIPEPabc15)
   ATP [cytosol] + H2O [cytosol] + Cys-Gly [extracellular space] → ADP [cytosol] + Cys-Gly [cytosol] + H+ [cytosol] + Phosphate [cytosol]

18. D-serine transport via proton symport (DSERt2)
   H+ [extracellular space] + D-Serine [extracellular space] ⇌ H+ [cytosol] + D-Serine [cytosol]
   Genes: WP_077534301.1

19. DTMP transport inout via proton symport (DTMPt6)
   DTMP [extracellular space] + H+ [extracellular space] ⇌ DTMP [cytosol] + H+ [cytosol]

20. Ethanolamine transport inout via proton symport (ETHAt6)
   Ethanolamine [extracellular space] + H+ [extracellular space] → Ethanolamine [cytosol] + H+ [cytosol]
   Genes: WP_077533572.1

21. Iron (II) transport via ABC system (FE2abc)
   ATP [cytosol] + H2O [cytosol] + Fe2+ [extracellular space] → ADP [cytosol] + Fe2+ [cytosol] + H+ [cytosol] + Phosphate [cytosol]
   Genes: WP_077532956.1 or WP_077532987.1 or WP_077533005.1 or (WP_077532955.1 and WP_077533500.1) or (WP_077532956.1 and WP_077533499.1)

22. Iron (III) transport via ABC system (FE3abc), EC 3.6.3.30
   ATP [cytosol] + H2O [cytosol] + Fe3+ [extracellular space] → ADP [cytosol] + Fe3+ [cytosol] + H+ [cytosol] + Phosphate [cytosol]
   Genes: WP_077533075.1 and WP_077533076.1 and WP_077533753.1

23. Folate transport via proton simport (FOLt)
   H+ [extracellular space] + Folate [extracellular space] ⇌ H+ [cytosol] + Folate [cytosol]

24. D-galactose transport via ABC system (GALabc), EC 3.6.3.17
   ATP [cytosol] + H2O [cytosol] + D-Galactose [extracellular space] → ADP [cytosol] + D-Galactose [cytosol] + H+ [cytosol] + Phosphate [cytosol]
   Genes: WP_077532319.1 and WP_077534164.1 and WP_077534814.1

25. D-galactonate transport via proton symport, reversible (GALCTNt2r)
   D-Galactonate [extracellular space] + H+ [extracellular space] ⇌ D-Galactonate [cytosol] + H+ [cytosol]

26. Galactitol transport via PEP:Pyr PTS (GALTpts)
   Phosphoenolpyruvate [cytosol] + Galactitol [extracellular space] → Galactitol 1-phosphate [cytosol] + Pyruvate [cytosol]

27. D-galacturonate transport via proton symport, reversible (GALURt2r)
   D-Galacturonate [extracellular space] + H+ [extracellular space] ⇌ D-Galacturonate [cytosol] + H+ [cytosol]

28. D-glucose transport via ABC system (GLCabc), EC 3.6.3.17
   ATP [cytosol] + H2O [cytosol] + D-Glucose [extracellular space] → ADP [cytosol] + D-Glucose [cytosol] + H+ [cytosol] + Phosphate [cytosol]
   Genes: (WP_077532184.1 and WP_077532185.1 and WP_077532536.1) or (WP_077532319.1 and WP_077534164.1 and WP_077534814.1)

29. L-glutamate transport via ABC system (GLUabc), EC 3.6.3.21
   ATP [cytosol] + H2O [cytosol] + L-Glutamate [extracellular space] → ADP [cytosol] + L-Glutamate [cytosol] + H+ [cytosol] + Phosphate [cytosol]
   Genes: WP_077533409.1 and WP_077533410.1

30. Glucan transport via ATP transporter (GLUCAN2abc)
   ATP [cytosol] + H2O [cytosol] + Beta-1,3/1,4-glucan (Barley, n=6, Glc beta1->3,4 Glc) [extracellular space] → ADP [cytosol] + H+ [cytosol] + Phosphate [cytosol] + Beta-1,3/1,4-glucan (Barley, n=6, Glc beta1->3,4 Glc) [cytosol]

31. Glucan transport via ATP transporter (GLUCANabc)
   ATP [cytosol] + H2O [cytosol] + Beta-1,3/1,4-glucan (Barley, n=4, Glc beta1->3,4 Glc) [extracellular space] → ADP [cytosol] + H+ [cytosol] + Phosphate [cytosol] + Beta-1,3/1,4-glucan (Barley, n=4, Glc beta1->3,4 Glc) [cytosol]

32. Sn-Glycerol 3-phosphate transport via ABC system (GLYC3Pabc), EC 3.6.3.20
   ATP [cytosol] + H2O [cytosol] + Glycerol 3-phosphate [extracellular space] → ADP [cytosol] + Glycerol 3-phosphate [cytosol] + H+ [cytosol] + Phosphate [cytosol]
   Genes: WP_077532313.1 and WP_077532538.1 and WP_077532559.1

33. Hexadecanoate transport via proton symport (HDCAt2pp)
   H+ [periplasm] + Hexadecanoate (n-C16:0) [periplasm] → H+ [cytosol] + Hexadecanoate (n-C16:0) [cytosol]
   Genes: WP_077532224.1

34. Indoleacetaldehyde transport  extracellular (ID3ACALDt)
   Indole 3 acetaldehyde [cytosol] ⇌ Indole 3 acetaldehyde [extracellular space]

35. L isoleucine reversible transport via proton symport (ILEt2r)
   H+ [extracellular space] + L-Isoleucine [extracellular space] ⇌ H+ [cytosol] + L-Isoleucine [cytosol]
   Genes: WP_077533593.1 and WP_077533594.1

36. Inositol transport in via proton symport (INSTt2)
   H+ [extracellular space] + Myo-Inositol [extracellular space] ⇌ H+ [cytosol] + Myo-Inositol [cytosol]

37. Lactose transport via ABC system (import) (LCTSabc)
   ATP [cytosol] + H2O [cytosol] + Lactose [extracellular space] → ADP [cytosol] + H+ [cytosol] + Lactose [cytosol] + Phosphate [cytosol]
   Genes: WP_077532695.1 and WP_077532696.1 and WP_077532915.1

38. L leucine reversible transport via proton symport (LEUt2r)
   H+ [extracellular space] + L-Leucine [extracellular space] ⇌ H+ [cytosol] + L-Leucine [cytosol]
   Genes: WP_077533593.1 and WP_077533594.1

39. Laminoribiose transport via ABC-transporter (LMN2abc)
   ATP [cytosol] + H2O [cytosol] + Laminaribiose [extracellular space] → ADP [cytosol] + H+ [cytosol] + Phosphate [cytosol] + Laminaribiose [cytosol]
   Genes: WP_077532319.1 and WP_077534164.1 and WP_077534814.1

40. Malate HNa lactate antiporter (MALt10)
   L-Lactate [cytosol] + Sodium [cytosol] + 2 H+ [extracellular space] + L-Malate [extracellular space] → 2 H+ [cytosol] + L-Malate [cytosol] + L-Lactate [extracellular space] + Sodium [extracellular space]
   Genes: WP_077534634.1

41. Maltose transport via ABC system (MALTabc), EC 3.6.3.19
   ATP [cytosol] + H2O [cytosol] + Maltose [extracellular space] → ADP [cytosol] + H+ [cytosol] + Maltose [cytosol] + Phosphate [cytosol]
   Genes: (WP_077532184.1 and WP_077532185.1 and WP_077532536.1) or (WP_077532319.1 and WP_077534164.1 and WP_077534814.1) or (WP_077533298.1 and WP_077533866.1 and WP_077534814.1) or (WP_077533831.1 and WP_077534688.1 and WP_077534754.1)

42. MALTHPabc
   ATP [cytosol] + H2O [cytosol] + Maltoheptaose [extracellular space] → ADP [cytosol] + H+ [cytosol] + Maltoheptaose [cytosol] + Phosphate [cytosol]
   Genes: WP_077532184.1 and WP_077532185.1 and WP_077532536.1

43. Maltotriose transport via ABC system (MALTTRabc), EC 3.6.3
   ATP [cytosol] + H2O [cytosol] + Maltotriose [extracellular space] → ADP [cytosol] + H+ [cytosol] + Maltotriose [cytosol] + Phosphate [cytosol]
   Genes: WP_077532319.1 and WP_077534164.1 and WP_077534814.1

44. Mannotetraose transport via ABC transporter (MANTTRabc)
   ATP [cytosol] + H2O [cytosol] + Mannotetraose [extracellular space] → ADP [cytosol] + H+ [cytosol] + Phosphate [cytosol] + Mannotetraose [cytosol]

45. Melibiose transport via ABC system (import) (MELIBabc)
   ATP [cytosol] + H2O [cytosol] + Melibiose [extracellular space] → ADP [cytosol] + H+ [cytosol] + Melibiose [cytosol] + Phosphate [cytosol]
   Genes: WP_077532319.1 and WP_077534164.1 and WP_077534814.1

46. L methionine R oxide transport via ABC system (METSRabc)
   ATP [cytosol] + H2O [cytosol] + L methionine R oxide [extracellular space] → ADP [cytosol] + H+ [cytosol] + Phosphate [cytosol] + L methionine R oxide [cytosol]

47. Magnesium transport via ABC system (MG2abc), EC 3.6.3.2
   ATP [cytosol] + H2O [cytosol] + Magnesium [extracellular space] → ADP [cytosol] + H+ [cytosol] + Magnesium [cytosol] + Phosphate [cytosol]
   Genes: WP_077534466.1

48. Magnesium transport in/out via permease (no H+) (MGt5)
   Magnesium [extracellular space] → Magnesium [cytosol]
   Genes: WP_077532292.1

49. Octadecanoate transport via proton symport (OCDCAt2pp)
   H+ [periplasm] + Octadecanoate (n-C18:0) [periplasm] → H+ [cytosol] + Octadecanoate (n-C18:0) [cytosol]

50. Octadecenoate transport via proton symport (OCDCEAt2pp)
   H+ [periplasm] + Octadecenoate (n-C18:1) [periplasm] → H+ [cytosol] + Octadecenoate (n-C18:1) [cytosol]

51. Pdima translocase (PDIMAT)
   Phthiocerol dimycocerosate A (Mtb) [cytosol] → Phthiocerol dimycocerosate A (Mtb) [extracellular space]

52. Phosphate transport via ABC system (PIabc), EC 3.6.3.27
   ATP [cytosol] + H2O [cytosol] + Phosphate [extracellular space] → ADP [cytosol] + H+ [cytosol] + 2 Phosphate [cytosol]
   Genes: WP_077533602.1 or (WP_077533599.1 and WP_077533600.1 and WP_077533601.1 and WP_077533602.1)

53. Phosphate transport in/out via three Na+ symporter (PIt7)
   3 Sodium [extracellular space] + Phosphate [extracellular space] → 3 Sodium [cytosol] + Phosphate [cytosol]
   Genes: WP_077533847.1

54. D O Phosphoserine transport inout via proton symport (PSER_Dt6)
   H+ [extracellular space] + D-O-Phosphoserine [extracellular space] ⇌ H+ [cytosol] + D-O-Phosphoserine [cytosol]

55. D-ribose transport via ABC system (RIBabc), EC 3.6.3.17
   ATP [cytosol] + H2O [cytosol] + D-Ribose [extracellular space] → ADP [cytosol] + H+ [cytosol] + Phosphate [cytosol] + D-Ribose [cytosol]
   Genes: WP_077532184.1 and WP_077532185.1 and WP_077532536.1

56. Riboflavin transport in via proton symport (RIBFLVt2)
   H+ [extracellular space] + Riboflavin [extracellular space] → H+ [cytosol] + Riboflavin [cytosol]
   Genes: WP_077534487.1

57. Ferredoxin:NAD oxidoreductase ( 2 protons traslocation) (RNF)
   3 H+ [cytosol] + NAD+ [cytosol] + Ferredoxin (reduced form 4:2) [cytosol] → NADH [cytosol] + 2 H+ [extracellular space] + Ferredoxin (oxidized form 4:2) [cytosol]
   Genes: WP_077534247.1 and WP_077534248.1 and WP_077534249.1 and WP_077534250.1 and WP_077534823.1 and WP_077534824.1

58. Sulfur diffusion (St)
   Sulfur [extracellular space] ⇌ Sulfur [cytosol]
   Genes: none (spontaneous)

59. Sucrose transport via PEP:Pyr PTS (SUCpts)
   Phosphoenolpyruvate [cytosol] + Sucrose [extracellular space] → Pyruvate [cytosol] + Sucrose 6-phosphate [cytosol]

60. Trehalose  transport via ABC system (TREabc)
   ATP [cytosol] + H2O [cytosol] + Trehalose [extracellular space] → ADP [cytosol] + H+ [cytosol] + Phosphate [cytosol] + Trehalose [cytosol]
   Genes: WP_077532184.1 and WP_077532185.1 and WP_077532536.1

61. L tryptophan reversible transport via proton symport (TRPt2r)
   H+ [extracellular space] + L-Tryptophan [extracellular space] ⇌ H+ [cytosol] + L-Tryptophan [cytosol]

62. Tetradecanoate transport via proton symport (TTDCAt2pp)
   H+ [periplasm] + Tetradecanoate (n-C14:0) [periplasm] → H+ [cytosol] + Tetradecanoate (n-C14:0) [cytosol]

63. L valine reversible transport via proton symport (VALt2r)
   H+ [extracellular space] + L-Valine [extracellular space] ⇌ H+ [cytosol] + L-Valine [cytosol]
   Genes: WP_077533593.1 and WP_077533594.1

64. Xylotriose ABC transport (XYL3abc)
   ATP [cytosol] + H2O [cytosol] + Xylotriose [extracellular space] → ADP [cytosol] + H+ [cytosol] + Phosphate [cytosol] + Xylotriose [cytosol]

65. D-xylose transport via ABC system (XYLabc)
   ATP [cytosol] + H2O [cytosol] + D-Xylose [extracellular space] → ADP [cytosol] + H+ [cytosol] + Phosphate [cytosol] + D-Xylose [cytosol]
   Genes: WP_077532184.1 and WP_077532185.1 and WP_077532536.1

66. Oligo-xylan ABC transport (XYLANabc)
   ATP [cytosol] + H2O [cytosol] + Xylan (4 backbone units, 1 glcur side chain) [extracellular space] → ADP [cytosol] + H+ [cytosol] + Phosphate [cytosol] + Xylan (4 backbone units, 1 glcur side chain) [cytosol]

67. Xylobiose ABC transport (XYLBabc)
   ATP [cytosol] + H2O [cytosol] + Xylobiose [extracellular space] → ADP [cytosol] + H+ [cytosol] + Phosphate [cytosol] + Xylobiose [cytosol]

68. Cobalt transport via ABC system (COabc)
   ATP [cytosol] + H2O [cytosol] + Co2+ [extracellular space] → ADP [cytosol] + Co2+ [cytosol] + H+ [cytosol] + Phosphate [cytosol]
   Genes: (WP_077533705.1 and WP_077533706.1 and WP_077533707.1) or (WP_077533998.1 and WP_077533999.1 and WP_077534803.1)

69. Cobalt (Co+2) transport via diffusion (extracellular to cytoplasm) (COBALTt5)
   Co2+ [cytosol] ⇌ Co2+ [extracellular space]
   Genes: WP_077532292.1